Cytoskeleton organisation > microfilament network > actin polymerisation > Arp2/3 actin polymerization initiation complex > component ArpC3
Glycine max, MapMan bin assignment (MapMan store resource 533)

Identifier: 20.2.2.1.5
Parent bin: Cytoskeleton organisation > microfilament network > actin polymerisation > Arp2/3 actin polymerization initiation complex

Genes assigned to this bin (2):
- LOC100819872 (actin-related protein 2/3 complex subunit 3)
- LOC100795255 (actin-related protein 2/3 complex subunit 3)
